# Alanine, aspartate and glutamate metabolism - Euzebya pacifica
KEGG pathway euz00250
Organism: Euzebya pacifica (Prokaryotes > Bacteria > Actinomycetota > Euzebya)
Genes are placed on KEGG's reference pathway by orthology. The organism may not use every step.
Class: Metabolism > Amino acid metabolism

Reactions:
* Succinate semialdehyde => Succinate. Succinate semialdehyde + NAD+ + H2O <=> Succinate + NADH + H+ (R00713, EC 1.2.1.16). Catalysed by succinate-semialdehyde dehydrogenase / glutarate-semialdehyde dehydrogenase: DVS28_a2700, DVS28_a2763.
* Succinate semialdehyde => Succinate. Succinate semialdehyde + NADP+ + H2O <=> Succinate + NADPH + H+ (R00714, EC 1.2.1.16, 1.2.1.79). Catalysed by succinate-semialdehyde dehydrogenase / glutarate-semialdehyde dehydrogenase: DVS28_a2700, DVS28_a2763.
* L-Glutamate <=> Ammonia + 2-Oxoglutarate. L-Glutamate + NAD+ + H2O <=> 2-Oxoglutarate + Ammonia + NADH + H+ (R00243, EC 1.4.1.2, 1.4.1.3). Catalysed by glutamate dehydrogenase (NAD(P)+): DVS28_a1350; glutamate dehydrogenase: DVS28_a3043.
* L-Glutamate <=> Ammonia + 2-Oxoglutarate. L-Glutamate + NADP+ + H2O <=> 2-Oxoglutarate + Ammonia + NADPH + H+ (R00248, EC 1.4.1.3, 1.4.1.4). Catalysed by glutamate dehydrogenase (NAD(P)+): DVS28_a1350; glutamate dehydrogenase (NADP+): DVS28_a4279, DVS28_a0513.
* L-Glutamate => L-Glutamine. ATP + L-Glutamate + Ammonia <=> ADP + Orthophosphate + L-Glutamine (R00253, EC 6.3.1.2). Catalysed by glutamine synthetase: DVS28_a2237, DVS28_a2244, DVS28_a2264.
* L-Glutamine => Ammonia + L-Glutamate. L-Glutamine + H2O <=> L-Glutamate + Ammonia (R00256, EC 3.5.1.2, 6.3.5.5). Catalysed by glutaminase: DVS28_a3330; carbamoyl-phosphate synthase large subunit: DVS28_a1785; carbamoyl-phosphate synthase small subunit: DVS28_a1784; phosphoribosylformylglycinamidine synthase subunit PurQ / glutaminase: DVS28_a4865.
* L-Glutamine => Carbamoyl phosphate. 2 ATP + L-Glutamine + HCO3- + H2O <=> 2 ADP + Orthophosphate + L-Glutamate + Carbamoyl phosphate (R00575, EC 6.3.5.5). Catalysed by carbamoyl-phosphate synthase large subunit: DVS28_a1785; carbamoyl-phosphate synthase small subunit: DVS28_a1784.
* 2-Oxoglutaramate => 2-Oxoglutarate. 2-Oxoglutaramate + H2O <=> 2-Oxoglutarate + Ammonia (R00269, EC 3.5.1.3). Catalysed by omega-amidase: DVS28_a4043.
* L-Glutamine => D-Glucosamine 6-phosphate. L-Glutamine + D-Fructose 6-phosphate <=> L-Glutamate + D-Glucosamine 6-phosphate (R00768, EC 2.6.1.16). Catalysed by glutamine---fructose-6-phosphate transaminase (isomerizing): DVS28_a4417.
* L-Glutamine => 5-Phosphoribosylamine. 5-Phosphoribosylamine + Diphosphate + L-Glutamate <=> L-Glutamine + 5-Phospho-alpha-D-ribose 1-diphosphate + H2O (R01072, EC 2.4.2.14). Catalysed by amidophosphoribosyltransferase: DVS28_a4862.
* (S)-1-Pyrroline-5-carboxylate <=> L-Glutamate. (S)-1-Pyrroline-5-carboxylate + NAD+ + 2 H2O <=> L-Glutamate + NADH + H+ (R00707, EC 1.2.1.88). Catalysed by 1-pyrroline-5-carboxylate dehydrogenase: DVS28_a2217.
* (S)-1-Pyrroline-5-carboxylate <=> L-Glutamate. (S)-1-Pyrroline-5-carboxylate + NADP+ + 2 H2O <=> L-Glutamate + NADPH + H+ (R00708, EC 1.2.1.88). Catalysed by 1-pyrroline-5-carboxylate dehydrogenase: DVS28_a2217.
* Pyruvate => L-Alanine. L-Alanine + NAD+ + H2O <=> Pyruvate + Ammonia + NADH + H+ (R00396, EC 1.4.1.1). Catalysed by alanine dehydrogenase: DVS28_a3918.
* L-Alanine => Pyruvate. L-Alanine + Glyoxylate <=> Pyruvate + Glycine (R00369, EC 2.6.1.44). Catalysed by alanine-glyoxylate transaminase / serine-glyoxylate transaminase / serine-pyruvate transaminase: DVS28_a3969.
* 2-Oxosuccinamate => Oxaloacetate. 2-Oxosuccinamate + H2O <=> Oxaloacetate + Ammonia (R00348, EC 3.5.1.3). Catalysed by omega-amidase: DVS28_a4043.
* L-Aspartate <=> Oxaloacetate. L-Aspartate + 2-Oxoglutarate <=> Oxaloacetate + L-Glutamate (R00355, EC 2.6.1.1). Catalysed by aspartate aminotransferase: DVS28_a1411.
* L-Aspartate => Oxaloacetate. L-Aspartate + H2O + Oxygen <=> Oxaloacetate + Ammonia + Hydrogen peroxide (R00357, EC 1.4.3.16). Catalysed by L-aspartate oxidase: DVS28_a2224.
* L-Aspartate <=> D-Aspartate (R00491, EC 5.1.1.13). Catalysed by aspartate racemase: DVS28_a4608.
* L-Aspartate <=> L-Asparagine. ATP + L-Aspartate + L-Glutamine + H2O <=> AMP + Diphosphate + L-Asparagine + L-Glutamate (R00578, EC 6.3.5.4). Catalysed by asparagine synthase (glutamine-hydrolysing): DVS28_a1060.
* L-Aspartate => N6-(1,2-Dicarboxyethyl)-AMP. GTP + IMP + L-Aspartate <=> GDP + Orthophosphate + N6-(1,2-Dicarboxyethyl)-AMP (R01135, EC 6.3.4.4). Catalysed by adenylosuccinate synthase: DVS28_a4739.
* N6-(1,2-Dicarboxyethyl)-AMP => Fumarate. N6-(1,2-Dicarboxyethyl)-AMP <=> Fumarate + AMP (R01083, EC 4.3.2.2). Catalysed by adenylosuccinate lyase: DVS28_a4755.
* L-Aspartate => N-Carbamoyl-L-aspartate. Carbamoyl phosphate + L-Aspartate <=> Orthophosphate + N-Carbamoyl-L-aspartate (R01397, EC 2.1.3.2). Catalysed by aspartate carbamoyltransferase catalytic subunit: DVS28_a1782.
* L-Aspartate => N-(L-Arginino)succinate. ATP + L-Citrulline + L-Aspartate <=> AMP + Diphosphate + N-(L-Arginino)succinate (R01954, EC 6.3.4.5). Catalysed by argininosuccinate synthase: DVS28_a4890.
* N-(L-Arginino)succinate => Fumarate. N-(L-Arginino)succinate <=> Fumarate + L-Arginine (R01086, EC 4.3.2.1). Catalysed by argininosuccinate lyase: DVS28_a1848.

Compounds on the reference map, across all species:
Ammonia; Pyruvate; L-Glutamate; 2-Oxoglutarate; Oxaloacetate; L-Alanine; Succinate; L-Aspartate; L-Glutamine; Fumarate; L-Asparagine; Citrate; Carbamoyl phosphate; Succinate semialdehyde; 4-Aminobutanoate; D-Glucosamine 6-phosphate; D-Aspartate; N-Carbamoyl-L-aspartate; 2-Oxoglutaramate; N-Acetyl-L-aspartate; 2-Oxosuccinamate; 5-Phosphoribosylamine; N-(L-Arginino)succinate; N6-(1,2-Dicarboxyethyl)-AMP; (S)-1-Pyrroline-5-carboxylate; N-Acetylaspartylglutamate; beta-Citryl-L-glutamate; N-Acetylaspartylglutamylglutamate

Related pathways:
* Glycolysis / Gluconeogenesis; Citrate cycle (TCA cycle); Arginine biosynthesis; Purine metabolism; Pyrimidine metabolism; Glycine, serine and threonine metabolism; Monobactam biosynthesis; Lysine biosynthesis; Arginine and proline metabolism; Histidine metabolism; beta-Alanine metabolism; Cyanoamino acid metabolism; D-Amino acid metabolism; Glutathione metabolism; Amino sugar and nucleotide sugar metabolism; Pyruvate metabolism; Glyoxylate and dicarboxylate metabolism; Butanoate metabolism; C5-Branched dibasic acid metabolism; Nicotinate and nicotinamide metabolism; Pantothenate and CoA biosynthesis; Porphyrin metabolism; Nitrogen metabolism
